CDP-diacylglycerol biosynthesis in Collichthys lucidus

Class: Phospholipid metabolism. Proteins placed by automatic annotation (unreviewed entries).

Sub-pathway: CDP-diacylglycerol from sn-glycerol 3-phosphate
Step 1 of 3: glycerol-3-phosphate 1-O-acyltransferase (EC 2.3.1.15). Genes: D9C73_023785 (A0A4U5VMA2)
  sn-glycerol 3-phosphate + an acyl-CoA = a 1-acyl-sn-glycero-3-phosphate + CoA [RHEA:15325]
  sn-glycerol 3-phosphate + hexadecanoyl-CoA = 1-hexadecanoyl-sn-glycero-3-phosphate + CoA [RHEA:35723]
  sn-glycerol 3-phosphate + (9Z)-octadecenoyl-CoA = 1-(9Z-octadecenoyl)-sn-glycero-3-phosphate + CoA [RHEA:37199]
  (9Z,12Z)-octadecadienoyl-CoA + sn-glycerol 3-phosphate = 1-(9Z,12Z)-octadecadienoyl-sn-glycero-3-phosphate + CoA [RHEA:37203]
  dodecanoyl-CoA + sn-glycerol 3-phosphate = 1-dodecanoyl-sn-glycerol 3-phosphate + CoA [RHEA:35727]
  sn-glycerol 3-phosphate + octadecanoyl-CoA = 1-octadecanoyl-sn-glycero-3-phosphate + CoA [RHEA:37195]
  1-acyl-sn-glycero-3-phospho-(1'-sn-glycerol) + an acyl-CoA = a 1,2-diacyl-sn-glycero-3-phospho-(1'-sn-glycerol) + CoA [RHEA:33203]
Step 3 of 3: phosphatidate cytidylyltransferase (EC 2.7.7.41). Genes: D9C73_005309 (A0A4U5UBE3), D9C73_013280 (A0A4U5URZ7), D9C73_013271 (A0A4U5UW05)
  a 1,2-diacyl-sn-glycero-3-phosphate + CTP + H(+) = a CDP-1,2-diacyl-sn-glycerol + diphosphate [RHEA:16229]
Step 3 of 3: phosphatidate cytidylyltransferase (EC 2.7.7.41). Genes: D9C73_013202 (A0A4U5USA2)
  a 1,2-diacyl-sn-glycero-3-phosphate + CTP + H(+) = a CDP-1,2-diacyl-sn-glycerol + diphosphate [RHEA:16229]
  1-octadecanoyl-2-(5Z,8Z,11Z,14Z-eicosatetraenoyl)-sn-glycero-3-phosphate + CTP + H(+) = 1-octadecanoyl-2-(5Z,8Z,11Z,14Z-eicosatetraenoyl)-sn-glycero-3-cytidine-5'-diphosphate + diphosphate [RHEA:45648]
  1-octadecanoyl-2-(9Z,12Z-octadecadienoyl)-sn-glycero-3-phosphate + CTP + H(+) = 1-octadecanoyl-2-(9Z,12Z-octadecadienoyl)-sn-glycero-3-cytidine-5'-diphosphate + diphosphate [RHEA:45660]
  1-octadecanoyl-2-(9Z-octadecenoyl)-sn-glycero-3-phosphate + CTP + H(+) = 1-octadecanoyl-2-(9Z-octadecenoyl)-sn-glycero-3-cytidine-5'-diphosphate + diphosphate [RHEA:45664]
  1,2-di-(5Z,8Z,11Z,14Z)-eicosatetraenoyl-sn-glycero-3-phosphate + CTP + H(+) = 1,2-di-(5Z,8Z,11Z,14Z-eicosatetraenoyl)-sn-glycero-3-cytidine-5'-diphosphate + diphosphate [RHEA:45656]
  1,2-di-(9Z,12Z-octadecadienoyl)-sn-glycero-3-phosphate + CTP + H(+) = 1,2-di-(9Z,12Z-octadecadienoyl)-sn-glycero-3-cytidine-5'-diphosphate + diphosphate [RHEA:45672]
  1,2-di-(9Z-octadecenoyl)-sn-glycero-3-phosphate + CTP + H(+) = 1,2-di-(9Z-octadecenoyl)-sn-glycero-3-cytidine-5'-diphosphate + diphosphate [RHEA:45676]
  1-hexadecanoyl-2-(5Z,8Z,11Z,14Z-eicosatetraenoyl)-sn-glycero-3-phosphate + CTP + H(+) = 1-hexadecanoyl-2-(5Z,8Z,11Z,14Z-eicosatetraenoyl)-sn-glycero-3-cytidine-5'-diphosphate + diphosphate [RHEA:45652]
  1-octadecanoyl-2-(4Z,7Z,10Z,13Z,16Z,19Z-docosahexaenoyl)-sn-glycero-3-phosphate + CTP + H(+) = 1-octadecanoyl-2-(4Z,7Z,10Z,13Z,16Z,19Z-docosahexaenoyl)-sn-glycero-3-cytidine-5'-diphosphate + diphosphate [RHEA:45668]
